Organism: Caldicellulosiruptor changbaiensis. Proteins placed by automatic annotation (unreviewed entries).

Sub-pathway: protein N(6)-(lipoyl)lysine from octanoyl-[acyl-carrier-protein]
Step 1 of 2: lipoyl(octanoyl) transferase (EC 2.3.1.181). Genes: lipB (ELD05_10570, A0A3T0D7F6)
  octanoyl-[ACP] + L-lysyl-[protein] = N(6)-octanoyl-L-lysyl-[protein] + holo-[ACP] + H(+) [RHEA:17665]

Pathway: protein lipoylation via endogenous pathway (protein modification) in Caldicellulosiruptor changbaiensis.
